Regulon: BnaA06g01940D targets
Species: Brassica napus
Database: PlantRegMap
Method: promoter motif matches that lie in conserved elements or pass the FunTFBS conservation filter

Targets with a functional binding site (FunTFBS) (57):
BnaA01g01070D, BnaA01g34340D, BnaA01g34860D, BnaA02g19520D, BnaA03g03170D, BnaA03g08740D, BnaA03g20490D, BnaA03g43350D, BnaA03g46340D, BnaA03g46350D, BnaA03g53660D, BnaA04g17080D, BnaA04g17600D, BnaA04g24760D, BnaA05g04170D, BnaA05g06390D, BnaA05g29930D, BnaA05g30190D, BnaA05g32380D, BnaA06g18980D, BnaA07g15760D, BnaA09g33180D, BnaA09g33250D, BnaA09g34620D, BnaA10g01600D,
BnaA10g12320D, BnaC02g13640D, BnaC02g26060D, BnaC02g33140D, BnaC02g41170D, BnaC03g05370D, BnaC03g22270D, BnaC03g24510D, BnaC03g24800D, BnaC03g41430D, BnaC03g64630D, BnaC04g03100D, BnaC04g04990D, BnaC04g22580D, BnaC05g01630D, BnaC05g05960D, BnaC05g07680D, BnaC05g33910D, BNAC05G44520D, BnaC06g31390D, BnaC06g36630D, BnaC07g01730D, BnaC07g02080D, BnaC07g19010D, BnaC08g01980D,
BnaC08g18310D, BnaC08g24900D, BNAC09G29810D, BnaC09g35470D, BnaC09g43890D, BnaCnng56760D, BnaCnng71720D
